Organism: Sphingobacterium paludis. Proteins placed by automatic annotation (unreviewed entries).

Sub-pathway: pyridoxal 5'-phosphate from pyridoxine 5'-phosphate
Step 1 of 1: pyridoxal 5'-phosphate synthase (EC 1.4.3.5). Genes: pdxH (B0I21_1065, A0A4R7CVF2)
  pyridoxine 5'-phosphate + O2 = pyridoxal 5'-phosphate + H2O2 [RHEA:15149]
  pyridoxamine 5'-phosphate + O2 + H2O = pyridoxal 5'-phosphate + H2O2 + NH4(+) [RHEA:15817]

Pathway: pyridoxal 5'-phosphate salvage (cofactor metabolism) in Sphingobacterium paludis.
